Adenosylcobalamin biosynthesis in Streptomyces rubellomurinus

Class: Cofactor biosynthesis. Proteins placed by automatic annotation (unreviewed entries).

Sub-pathway: cob(II)yrinate a,c-diamide from precorrin-2 (aerobic route)
Step 9 of 10: hydrogenobyrinic acid a,c-diamide synthase (glutamine-hydrolyzing) (EC 6.3.5.9). Genes: cobB (VM95_33240, A0A0F2T9M6)
  hydrogenobyrinate + 2 L-glutamine + 2 ATP + 2 H2O = hydrogenobyrinate a,c-diamide + 2 L-glutamate + 2 ADP + 2 phosphate + 2 H(+) [RHEA:12544]

Sub-pathway: cob(II)yrinate a,c-diamide from sirohydrochlorin (anaerobic route)
Step 6 of 10: cobalt-precorrin-5B (C(1))-methyltransferase (EC 2.1.1.195). Genes: cbiD (VM95_21905, A0A0F2TCQ9)
  Co-precorrin-5B + S-adenosyl-L-methionine = Co-precorrin-6A + S-adenosyl-L-homocysteine [RHEA:26285]

Sub-pathway: adenosylcobalamin from cob(II)yrinate a,c-diamide
Step 2 of 7: corrinoid adenosyltransferase (EC 2.5.1.17). Genes: VM95_11115 (A0A0F2THU4)
  2 cob(II)alamin + reduced [electron-transfer flavoprotein] + 2 ATP = 2 adenosylcob(III)alamin + 2 triphosphate + oxidized [electron-transfer flavoprotein] + 3 H(+) [RHEA:28671]
  2 cob(II)yrinate a,c diamide + reduced [electron-transfer flavoprotein] + 2 ATP = 2 adenosylcob(III)yrinate a,c-diamide + 2 triphosphate + oxidized [electron-transfer flavoprotein] + 3 H(+) [RHEA:11528]
Step 7 of 7: adenosylcobinamide-GDP ribazoletransferase (EC 2.7.8.26). Genes: cobS (VM95_02000, A0A0F2TPK6)
  alpha-ribazole 5'-phosphate + adenosylcob(III)inamide-GDP = adenosylcob(III)alamin 5'-phosphate + GMP + H(+) [RHEA:23560]
  alpha-ribazole + adenosylcob(III)inamide-GDP = adenosylcob(III)alamin + GMP + H(+) [RHEA:16049]

Not placed at a step:
Other members. Genes: cobQ (VM95_33255, A0A0F2T5G4), cobD (VM95_33260, A0A0F2T5J2), VM95_27515 (A0A0F2TAA0), VM95_21895 (A0A0F2TAN5), cobH (VM95_21890, A0A0F2TAS4), VM95_21930 (A0A0F2TCR3), VM95_21925 (A0A0F2TDC1), VM95_21935 (A0A0F2TEZ3)
